Organism: Miscanthus sinensis
Source: MapMan bin assignment (PLAZA 5.0)

Genes assigned to this bin (3):
- Misin05G246500
- Misin05G265400
- Misin06G238600

MapMan bin: Cellular respiration > oxidative phosphorylation > NADH dehydrogenase complex > non-core modules > beta subcomplex > component NDUFB4
Identifier: 2.4.1.4.2.4
Parent bin: Cellular respiration > oxidative phosphorylation > NADH dehydrogenase complex > non-core modules > beta subcomplex
